Galactose metabolism in Nocardioides scoriae

Class: Carbohydrate metabolism. Proteins placed by automatic annotation (unreviewed entries).

Member: UDP-glucose 4-epimerase (EC 5.1.3.2). Genes: SAMN04488570_0398 (A0A1H1LY53), SAMN04488570_3339 (A0A1H1X178)
  UDP-alpha-D-glucose = UDP-alpha-D-galactose [RHEA:22168]
